Protein modification > cysteine disulfide formation > apoplast
Hordeum vulgare, MapMan bin assignment (PLAZA 5.0)

Identifier: 18.12.4
Parent bin: Protein modification > cysteine disulfide formation
Child terms with annotated genes: Protein modification > cysteine disulfide formation > apoplast > atypical quiescin sulfhydryl oxidase (QSOX) (1)

Protein modification > cysteine disulfide formation > apoplast > atypical quiescin sulfhydryl oxidase (QSOX) (1):
- Horvu_MOREX_1H01G541900
